Adenosylcobalamin biosynthesis in Aliigemmobacter aestuarii

Class: Cofactor biosynthesis. Proteins placed by automatic annotation (unreviewed entries).

Sub-pathway: cob(II)yrinate a,c-diamide from precorrin-2 (aerobic route)
Step 9 of 10: hydrogenobyrinic acid a,c-diamide synthase (glutamine-hydrolyzing) (EC 6.3.5.9). Genes: cobB (E7811_03105, A0A4S3MSB2)
  hydrogenobyrinate + 2 L-glutamine + 2 ATP + 2 H2O = hydrogenobyrinate a,c-diamide + 2 L-glutamate + 2 ADP + 2 phosphate + 2 H(+) [RHEA:12544]

Sub-pathway: adenosylcobalamin from cob(II)yrinate a,c-diamide
Step 2 of 7: corrinoid adenosyltransferase (EC 2.5.1.17). Genes: cobO (E7811_03045, A0A4S3MRH8)
  2 cob(II)yrinate a,c diamide + reduced [electron-transfer flavoprotein] + 2 ATP = 2 adenosylcob(III)yrinate a,c-diamide + 2 triphosphate + oxidized [electron-transfer flavoprotein] + 3 H(+) [RHEA:11528]
  2 cob(II)alamin + reduced [electron-transfer flavoprotein] + 2 ATP = 2 adenosylcob(III)alamin + 2 triphosphate + oxidized [electron-transfer flavoprotein] + 3 H(+) [RHEA:28671]
Step 2 of 7: corrinoid adenosyltransferase (EC 2.5.1.17). Genes: E7811_06055 (A0A4S3MRT3)
  2 cob(II)alamin + reduced [electron-transfer flavoprotein] + 2 ATP = 2 adenosylcob(III)alamin + 2 triphosphate + oxidized [electron-transfer flavoprotein] + 3 H(+) [RHEA:28671]
  2 cob(II)yrinate a,c diamide + reduced [electron-transfer flavoprotein] + 2 ATP = 2 adenosylcob(III)yrinate a,c-diamide + 2 triphosphate + oxidized [electron-transfer flavoprotein] + 3 H(+) [RHEA:11528]
Step 5 of 7: adenosylcobinamide-phosphate guanylyltransferase (EC 2.7.7.62); adenosylcobinamide kinase (EC 2.7.1.156). Genes: cobU (E7811_03955, A0A4S3MSP9)
  adenosylcob(III)inamide phosphate + GTP + H(+) = adenosylcob(III)inamide-GDP + diphosphate [RHEA:22712]
  adenosylcob(III)inamide + ATP = adenosylcob(III)inamide phosphate + ADP + H(+) [RHEA:15769]
  adenosylcob(III)inamide + GTP = adenosylcob(III)inamide phosphate + GDP + H(+) [RHEA:15765]
Step 7 of 7: adenosylcobinamide-GDP ribazoletransferase (EC 2.7.8.26). Genes: cobS (E7811_02015, A0A4S3MUF9)
  alpha-ribazole + adenosylcob(III)inamide-GDP = adenosylcob(III)alamin + GMP + H(+) [RHEA:16049]
  alpha-ribazole 5'-phosphate + adenosylcob(III)inamide-GDP = adenosylcob(III)alamin 5'-phosphate + GMP + H(+) [RHEA:23560]

Not placed at a step:
Member: threonine-phosphate decarboxylase (EC 4.1.1.81). Genes: E7811_03030 (A0A4S3MTA0)
  O-phospho-L-threonine + H(+) = (R)-1-aminopropan-2-yl phosphate + CO2 [RHEA:11492]
Other members. Genes: E7811_03075 (A0A4S3MQC6), E7811_03070 (A0A4S3MQJ2), cobM (E7811_03100, A0A4S3MRI9), cobQ (E7811_03040, A0A4S3MRM2), cobJ (E7811_03080, A0A4S3MTB1), cbiE (E7811_03090, A0A4S3MV50), cobD (E7811_06270, A0A4S3MV95), E7811_03085 (A0A4V3V0N8)
